MapMan bin: Protein biosynthesis > translation elongation > eEF5 poly-P/G elongation factor activity > regulatory eEF5 hypusination > deoxyhypusine synthase
Species: Quercus lobata
Database: MapMan bin assignment (PLAZA 5.0)
Identifier: 17.5.3.2.1
Parent bin: Protein biosynthesis > translation elongation > eEF5 poly-P/G elongation factor activity > regulatory eEF5 hypusination

Genes assigned to this bin (1):
- DHS (deoxyhypusine synthase)
